Dimethylallyl diphosphate biosynthesis in Biostraticola tofi

Class: Isoprenoid biosynthesis. Proteins placed by automatic annotation (unreviewed entries).

Sub-pathway: dimethylallyl diphosphate from (2E)-4-hydroxy-3-methylbutenyl diphosphate
Step 1 of 1: 4-hydroxy-3-methylbut-2-enyl diphosphate reductase (EC 1.17.7.4). Genes: ispH (EDC52_102449, A0A4R3Z0J9)
  dimethylallyl diphosphate + 2 oxidized [2Fe-2S]-[ferredoxin] + H2O = (2E)-4-hydroxy-3-methylbut-2-enyl diphosphate + 2 reduced [2Fe-2S]-[ferredoxin] + 2 H(+) [RHEA:24825]
  isopentenyl diphosphate + 2 oxidized [2Fe-2S]-[ferredoxin] + H2O = (2E)-4-hydroxy-3-methylbut-2-enyl diphosphate + 2 reduced [2Fe-2S]-[ferredoxin] + 2 H(+) [RHEA:24488]

Sub-pathway: dimethylallyl diphosphate from isopentenyl diphosphate
Step 1 of 1: isopentenyl-diphosphate Delta-isomerase (EC 5.3.3.2). Genes: idi (EDC52_103156, A0A4R3YZ62)
  isopentenyl diphosphate = dimethylallyl diphosphate [RHEA:23284]
